Organism: Homo sapiens

Components:
KLRC4 (NKG2-F type II integral membrane protein, UniProt O43908)
ABHD16A (Phosphatidylserine lipase ABHD16A, UniProt O95870)
GP1BB (Platelet glycoprotein Ib beta chain, UniProt P13224)
CD1E (T-cell surface glycoprotein CD1e, membrane-associated, UniProt P15812)
GJA1 (Gap junction alpha-1 protein, UniProt P17302)
CHRNB2 (Neuronal acetylcholine receptor subunit beta-2, UniProt P17787)
KLRC2 (NKG2-C type II integral membrane protein, UniProt P26717)
CHRNA3 (Neuronal acetylcholine receptor subunit alpha-3, UniProt P32297)
CHRNA4 (Neuronal acetylcholine receptor subunit alpha-4, UniProt P43681)
HTR3A (5-hydroxytryptamine receptor 3A, UniProt P46098)
OCA2 (P protein, UniProt Q04671)
CHRNE (Acetylcholine receptor subunit epsilon, UniProt Q04844)
CHRND (Acetylcholine receptor subunit delta, UniProt Q07001)
TUSC3 (Dolichyl-diphosphooligosaccharide--protein glycosyltransferase subunit TUSC3, UniProt Q13454)
FZD2 (Frizzled-2, UniProt Q14332)
KCNJ8 (ATP-sensitive inward rectifier potassium channel 8, UniProt Q15842)
SGCB (Beta-sarcoglycan, UniProt Q16585)
UGT3A2 (UDP-glycosyltransferase 3A2, UniProt Q3SY77)
ZACN (Ligand-gated cation channel ZACN, UniProt Q401N2)
RFTN2 (Raftlin-2, UniProt Q52LD8)
MPPE1 (Metallophosphoesterase 1, UniProt Q53F39)
DIPK1A (Divergent protein kinase domain 1A, UniProt Q5T7M9)
DIPK1B (Divergent protein kinase domain 1B, UniProt Q5VUD6)
PLPPR3 (Phospholipid phosphatase-related protein type 3, UniProt Q6T4P5)
TMTC3 (Protein O-mannosyl-transferase TMTC3, UniProt Q6ZXV5)
PGAP1 (GPI inositol-deacylase, UniProt Q75T13)
DPY19L4 (Probable C-mannosyltransferase DPY19L4, UniProt Q7Z388)
TMEM179B (Transmembrane protein 179B, UniProt Q7Z7N9)
ITPRIP (Inositol 1,4,5-trisphosphate receptor-interacting protein, UniProt Q8IWB1)
ADGRG5 (Adhesion G protein-coupled receptor G5, UniProt Q8IZF4)
SIDT2 (SID1 transmembrane family member 2, UniProt Q8NBJ9)
NETO2 (Neuropilin and tolloid-like protein 2, UniProt Q8NC67)
MCOLN3 (Mucolipin-3, UniProt Q8TDD5)
BTN2A2 (Butyrophilin subfamily 2 member A2, UniProt Q8WVV5)
HTR3C (5-hydroxytryptamine receptor 3C, UniProt Q8WXA8)
EDA (Ectodysplasin-A, UniProt Q92838)
NXPE3 (NXPE family member 3, UniProt Q969Y0)
GRAMD1A (Protein Aster-A, UniProt Q96CP6)
C1GALT1C1 (C1GALT1-specific chaperone 1, UniProt Q96EU7)
SLC47A1 (Multidrug and toxin extrusion protein 1, UniProt Q96FL8)
ABCA3 (Phospholipid-transporting ATPase ABCA3, UniProt Q99758)
LMF2 (Lipase maturation factor 2, UniProt Q9BU23)
SEC11C (Signal peptidase complex catalytic subunit SEC11C, UniProt Q9BY50)
PIGM (GPI alpha-1,4-mannosyltransferase I, catalytic subunit, UniProt Q9H3S5)
ALG9 (Alpha-1,2-mannosyltransferase ALG9, UniProt Q9H6U8)
TMEM39A (Transmembrane protein 39A, UniProt Q9NV64)
TMEM59L (Transmembrane protein 59-like, UniProt Q9UK28)
TMED7 (Transmembrane emp24 domain-containing protein 7, UniProt Q9Y3B3)
POMT1 (Protein O-mannosyl-transferase 1, UniProt Q9Y6A1)

hu.MAP: huMAP3_11420.1
Evidence: machine learning method evidence used in automatic assertion (ECO:0008004)

Complex: Predicted complex ABCA3-ABHD16A-ADGRG5-ALG9 and others
Complex Portal accession: CPX-25171